Menaquinone biosynthesis in Maribrevibacterium harenarium

Class: Quinol/quinone metabolism. Proteins placed by automatic annotation (unreviewed entries).

Sub-pathway: menaquinol from 1,4-dihydroxy-2-naphthoate
Step 2 of 2: demethylmenaquinone methyltransferase (EC 2.1.1.163); 2-methoxy-6-polyprenyl-1,4-benzoquinol methylase (EC 2.1.1.201). Genes: ubiE (FJM67_05120, A0A501WXV6)
  a 2-demethylmenaquinol + S-adenosyl-L-methionine = a menaquinol + S-adenosyl-L-homocysteine + H(+) [RHEA:42640]
  a 2-methoxy-6-(all-trans-polyprenyl)benzene-1,4-diol + S-adenosyl-L-methionine = a 5-methoxy-2-methyl-3-(all-trans-polyprenyl)benzene-1,4-diol + S-adenosyl-L-homocysteine + H(+) [RHEA:28286]

Not placed at a step:
Other members. Genes: FJM67_05850 (A0A501X025)
